Phosphatidylethanolamine biosynthesis in Oryza meyeriana var. granulata

Class: Phospholipid metabolism. Proteins placed by automatic annotation (unreviewed entries).

Sub-pathway: phosphatidylethanolamine from CDP-diacylglycerol
Step 1 of 2: CDP-diacylglycerol--serine O-phosphatidyltransferase (EC 2.7.8.8). Genes: E2562_012718 (A0A6G1CFS0), E2562_022088 (A0A6G1ENP4)
  a CDP-1,2-diacyl-sn-glycerol + L-serine = a 1,2-diacyl-sn-glycero-3-phospho-L-serine + CMP + H(+) [RHEA:16913]
Step 2 of 2: phosphatidylserine decarboxylase (EC 4.1.1.65). Genes: PSD2 (E2562_028048, A0A6G1BZ59), E2562_012127 (A0A6G1F7F2)
  a 1,2-diacyl-sn-glycero-3-phospho-L-serine + H(+) = a 1,2-diacyl-sn-glycero-3-phosphoethanolamine + CO2 [RHEA:20828]

Sub-pathway: phosphatidylethanolamine from ethanolamine
Step 2 of 3: ethanolamine-phosphate cytidylyltransferase (EC 2.7.7.14). Genes: E2562_025162 (A0A6G1E1B3), E2562_029329 (A0A6G1E4G7)
  phosphoethanolamine + CTP + H(+) = CDP-ethanolamine + diphosphate [RHEA:24592]

Not placed at a step:
Other members. Genes: D3UAZ2, E2562_038883 (A0A6G1CMD7)
